# Biosynthesis of type II polyketide backbone - Streptomyces spongiicola
KEGG pathway sspo01056
Organism: Streptomyces spongiicola (Prokaryotes > Bacteria > Actinomycetota > Streptomyces)
Projected from a reference pathway through KEGG orthologs, so not all of it need apply to this organism.
Class: Metabolism > Metabolism of terpenoids and polyketides

Reactions:
* Malonyl-CoA => 3,5,7,9,11,13,15-Heptaoxo-hexadecanoyl-[acp]. 8 Malonyl-CoA + Acyl-carrier protein <=> 3,5,7,9,11,13,15-Heptaoxo-hexadecanoyl-[acp] + 8 CO2 + 8 CoA (R09258, EC 2.3.1.-). Catalysed by minimal PKS ketosynthase (KS/KS alpha): DDQ41_07350; minimal PKS chain-length factor (CLF/KS beta): DDQ41_07355; minimal PKS acyl carrier protein: DDQ41_07360.
* 3,5,7,9,11,13,15-Heptaoxo-hexadecanoyl-[acp] <=> 7,9,12-Octaketide intermediate 1 (R09259). Catalysed by minimal PKS ketosynthase (KS/KS alpha): DDQ41_07350; minimal PKS chain-length factor (CLF/KS beta): DDQ41_07355; minimal PKS acyl carrier protein: DDQ41_07360.
* Malonamoyl-[acyl-carrier protein] + Malonyl-CoA => 18-Carbamoyl-3,5,7,9,11,13,15,17-octaoxooctadecanoyl-[acp]. Malonamoyl-[acyl-carrier protein] + 8 Malonyl-CoA <=> 18-Carbamoyl-3,5,7,9,11,13,15,17-octaoxooctadecanoyl-[acp] + 8 CO2 + 8 CoA (R11516, EC 2.3.1.260). Catalysed by minimal PKS ketosynthase (KS/KS alpha): DDQ41_07350; minimal PKS chain-length factor (CLF/KS beta): DDQ41_07355; minimal PKS acyl carrier protein: DDQ41_07360.
* Malonyl-CoA => 3,5,7,9,11,13,15,17,19-Nonaoxo-eicosanoyl-[acp]. 10 Malonyl-CoA + Acyl-carrier protein <=> 3,5,7,9,11,13,15,17,19-Nonaoxo-eicosanoyl-[acp] + 10 CO2 + 10 CoA (R06643, EC 2.3.1.235, 2.3.1.-). Catalysed by minimal PKS ketosynthase (KS/KS alpha): DDQ41_07350; minimal PKS chain-length factor (CLF/KS beta): DDQ41_07355; minimal PKS acyl carrier protein: DDQ41_07360.
* Acetyl-CoA + Malonyl-CoA => 3,5,7,9,11,13,15-Heptaoxo-hexadecanoyl-[acp]. Acetyl-CoA + 7 Malonyl-CoA + Acyl-carrier protein <=> 3,5,7,9,11,13,15-Heptaoxo-hexadecanoyl-[acp] + 7 CO2 + 7 CoA (R06635, EC 2.3.1.-). Catalysed by minimal PKS ketosynthase (KS/KS alpha): DDQ41_07350; minimal PKS chain-length factor (CLF/KS beta): DDQ41_07355; minimal PKS acyl carrier protein: DDQ41_07360.
* Butanoyl-CoA + Malonyl-CoA => 3,5,7,9,11,13,15-Heptaoxo-octadecanoyl-[acp]. Butanoyl-CoA + 7 Malonyl-CoA + Acyl-carrier protein <=> 3,5,7,9,11,13,15-Heptaoxo-octadecanoyl-[acp] + 7 CO2 + 7 CoA (R06637, EC 2.3.1.-). Catalysed by minimal PKS ketosynthase (KS/KS alpha): DDQ41_07350; minimal PKS chain-length factor (CLF/KS beta): DDQ41_07355; minimal PKS acyl carrier protein: DDQ41_07360.
* Malonyl-CoA + Propanoyl-CoA => 3,5,7,9,11,13,15,17,19-Nonaoxo-henicosanoyl-[acp]. Propanoyl-CoA + 9 Malonyl-CoA + Acyl-carrier protein <=> 3,5,7,9,11,13,15,17,19-Nonaoxo-henicosanoyl-[acp] + 9 CO2 + 9 CoA (R06644, EC 2.3.1.-). Catalysed by minimal PKS ketosynthase (KS/KS alpha): DDQ41_07350; minimal PKS chain-length factor (CLF/KS beta): DDQ41_07355; minimal PKS acyl carrier protein: DDQ41_07360.
* Butanoyl-CoA + Malonyl-CoA => 3,5,7,9,11,13,15,17,19-Nonaoxo-docosanoyl-[acp]. Butanoyl-CoA + 9 Malonyl-CoA + Acyl-carrier protein <=> 3,5,7,9,11,13,15,17,19-Nonaoxo-docosanoyl-[acp] + 9 CO2 + 9 CoA (R06645, EC 2.3.1.-). Catalysed by minimal PKS ketosynthase (KS/KS alpha): DDQ41_07350; minimal PKS chain-length factor (CLF/KS beta): DDQ41_07355; minimal PKS acyl carrier protein: DDQ41_07360.

Compounds on the reference map, across all species:
Acetyl-CoA; Malonyl-CoA; Propanoyl-CoA; Butanoyl-CoA; 3,5,7,9,11,13,15-Heptaoxo-hexadecanoyl-[acp]; 3,5,7,9,11,13,15-Heptaoxo-octadecanoyl-[acp]; 3,5,7,9,11,13,15,17,19-Nonaoxo-eicosanoyl-[acp]; 3,5,7,9,11,13,15,17,19-Nonaoxo-henicosanoyl-[acp]; 3,5,7,9,11,13,15,17,19-Nonaoxo-docosanoyl-[acp]; 18-Carbamoyl-3,5,7,9,11,13,15,17-octaoxooctadecanoyl-[acp]; C-9 Reduced nonaketamide; Nonaketamide monocyclic intermediate; 7,9,12-Octaketide intermediate 1; 7,9,12-Octaketide intermediate 2; 7,9,12-Octaketide intermediate 3; 7,9,12-Decaketide intermediate 1; 7,9,12-Decaketide intermediate 2; 7,9,12-Decaketide intermediate 3; 7,9,12-Decaketide intermediate 4; 7,9,12-Decaketide intermediate 5; 7,9,12-Decaketide intermediate 6; 7,12-Decaketide intermediate 1; 9,14-Decaketide intermediate 1; Malonamoyl-[acyl-carrier protein]

Related pathways:
* Tetracycline biosynthesis; Valine, leucine and isoleucine degradation; Pyruvate metabolism; Butanoate metabolism; Biosynthesis of type II polyketide products
